A KEGG organism pathway
Organism: Sediminicurvatus halobius (Prokaryotes > Bacteria > other Gammaproteobacteria > Sediminicurvatus)
The steps and any description are KEGG's general ones. This genome's genes are matched to them by orthology.

[Reaction sequence 1]
1) Phosphatidate => CDP-diacylglycerol. CTP + Phosphatidate <=> Diphosphate + CDP-diacylglycerol (R01799, EC 2.7.7.41). Catalysed by phosphatidate cytidylyltransferase: LMH63_10110.
2) CDP-diacylglycerol => Phosphatidylserine. CDP-diacylglycerol + L-Serine <=> CMP + Phosphatidylserine (R01800, EC 2.7.8.8). Catalysed by CDP-diacylglycerol---serine O-phosphatidyltransferase: pssA (LMH63_14180).
3) Phosphatidylserine => Phosphatidylethanolamine. Phosphatidylserine <=> Phosphatidylethanolamine + CO2 (R02055, EC 4.1.1.65). Catalysed by phosphatidylserine decarboxylase: asd (LMH63_04850).

[Further reactions]
1,2-Diacyl-sn-glycerol => Phosphatidate. ATP + 1,2-Diacyl-sn-glycerol <=> ADP + Phosphatidate (R02240, EC 2.7.1.107). Catalysed by diacylglycerol kinase (ATP): LMH63_11000.
1,2-Diacyl-sn-glycerol => Diacylglycerylhomoserine. 1,2-Diacyl-sn-glycerol + S-Adenosyl-L-methionine <=> Diacylglycerylhomoserine + 5'-Methylthioadenosine (R09072). Catalysed by S-adenosylmethionine-diacylglycerol 3-amino-3-carboxypropyl transferase: LMH63_18460.
Diacylglycerylhomoserine => Diacylglyceryl-N,N,N-trimethylhomoserine. Diacylglycerylhomoserine + 3 S-Adenosyl-L-methionine <=> Diacylglyceryl-N,N,N-trimethylhomoserine + 3 S-Adenosyl-L-homocysteine (R09073). Catalysed by S-adenosylmethionine-diacylgycerolhomoserine-N-methlytransferase: LMH63_18465.
Phosphatidylcholine => 1-Acyl-sn-glycero-3-phosphocholine. Phosphatidylcholine + H2O <=> 1-Acyl-sn-glycero-3-phosphocholine + Fatty acid (R01315, EC 3.1.1.4). Catalysed by phospholipase A1/A2: LMH63_09370.
Phosphatidylcholine => 2-Acyl-sn-glycero-3-phosphocholine. Phosphatidylcholine + H2O <=> 2-Acyl-sn-glycero-3-phosphocholine + Fatty acid (R01316, EC 3.1.1.32). Catalysed by phospholipase A1/A2: LMH63_09370.
sn-Glycero-3-phosphocholine => sn-Glycerol 3-phosphate + Choline. sn-Glycero-3-phosphocholine + H2O <=> Choline + sn-Glycerol 3-phosphate (R01030, EC 3.1.4.46). Catalysed by glycerophosphoryl diester phosphodiesterase: LMH63_07045, LMH63_16350.
sn-Glycerol 3-phosphate <=> Glycerone phosphate. sn-Glycerol 3-phosphate + NAD+ <=> Glycerone phosphate + NADH + H+ (R00842, EC 1.1.1.94). Catalysed by glycerol-3-phosphate dehydrogenase (NAD(P)+): LMH63_00230.
1-Acyl-sn-glycerol 3-phosphate => Phosphatidate. Phosphatidate + CoA <=> 1-Acyl-sn-glycerol 3-phosphate + Acyl-CoA (R02241, EC 2.3.1.51). Catalysed by 1-acyl-sn-glycerol-3-phosphate acyltransferase: LMH63_00025.
sn-Glycerol 3-phosphate <=> Glycerone phosphate. sn-Glycerol 3-phosphate + NADP+ <=> Glycerone phosphate + NADPH + H+ (R00844, EC 1.1.1.94). Catalysed by glycerol-3-phosphate dehydrogenase (NAD(P)+): LMH63_00230.
sn-Glycerol 3-phosphate <=> Glycerone phosphate. sn-Glycerol 3-phosphate + FAD <=> Glycerone phosphate + FADH2 (R00848, EC 1.1.5.3). Catalysed by glycerol-3-phosphate dehydrogenase: glpD (LMH63_02340).
sn-Glycerol 3-phosphate => 1-Acyl-sn-glycerol 3-phosphate. Acyl phosphate + sn-Glycerol 3-phosphate <=> 1-Acyl-sn-glycerol 3-phosphate + Orthophosphate (R12241, EC 2.3.1.275). Catalysed by acyl phosphate:glycerol-3-phosphate acyltransferase: plsY (LMH63_00840).
Phosphatidylserine => 2-Acyl-sn-glycero-3-phosphoserine. Phosphatidylserine + H2O <=> 2-Acyl-sn-glycero-3-phosphoserine + Fatty acid (R04034, EC 3.1.1.32). Catalysed by phospholipase A1/A2: LMH63_09370.
Phosphatidylethanolamine => 1-Acyl-sn-glycero-3-phosphoethanolamine. Phosphatidylethanolamine + H2O <=> 1-Acyl-sn-glycero-3-phosphoethanolamine + Fatty acid (R02053, EC 3.1.1.4). Catalysed by phospholipase A1/A2: LMH63_09370.
sn-Glycero-3-phosphoethanolamine => Ethanolamine + sn-Glycerol 3-phosphate. sn-Glycero-3-phosphoethanolamine + H2O <=> Ethanolamine + sn-Glycerol 3-phosphate (R01470, EC 3.1.4.46). Catalysed by glycerophosphoryl diester phosphodiesterase: LMH63_07045, LMH63_16350.
Phosphatidylethanolamine => 2-Acyl-sn-glycero-3-phosphoethanolamine. Phosphatidylethanolamine + H2O <=> 2-Acyl-sn-glycero-3-phosphoethanolamine + Fatty acid (R02054, EC 3.1.1.32). Catalysed by phospholipase A1/A2: LMH63_09370.
CDP-diacylglycerol => Phosphatidylglycerophosphate. CDP-diacylglycerol + sn-Glycerol 3-phosphate <=> CMP + Phosphatidylglycerophosphate (R01801, EC 2.7.8.5). Catalysed by CDP-diacylglycerol---glycerol-3-phosphate 3-phosphatidyltransferase: pgsA (LMH63_11250).
Phosphatidylglycerophosphate => Phosphatidylglycerol. Phosphatidylglycerophosphate + H2O <=> Phosphatidylglycerol + Orthophosphate (R02029, EC 3.1.3.27). Catalysed by phosphatidylglycerophosphatase A: LMH63_14600.
Phosphatidylglycerol => Cardiolipin. 2 Phosphatidylglycerol <=> Cardiolipin + Glycerol (R07390, EC 2.7.8.-). Catalysed by cardiolipin synthase A/B: LMH63_05505, LMH63_07405.

This pathway is Glycerophospholipid metabolism - Sediminicurvatus halobius.
KEGG pathway shai00564
Class: Metabolism > Lipid metabolism

[Modules complete in this genome]
Phosphatidylethanolamine (PE) biosynthesis, PA => PS => PE (M00093)
